Metabolic network seed_Seed169963_1 of Listeria monocytogenes serovar 1/2a (strain ATCC BAA-679 / EGD-e): one group of reactions.

- P1,P4-bis(5'-uridyl)-tetraphosphate uridylohydrolase (rxn00714): P(1),P(4)-bis(uridin-5'-yl) tetraphosphate + H2O => UTP + UMP + 6 H(+) [cytoplasm]. Genes: peg.2207
- Teichoic acid (unsubstituted) export (rxn10194): all-trans-undecaprenyl phosphate + glycerol teichoic acid (n=45), linked, unsubstituted <=> Peptidoglycan polymer (n-1 subunits) + Prenol-45n teichoic acid [cytoplasm]. Genes: peg.1066 and peg.1067
- Teichoic acid (glucose substituted) export (rxn10195): Prenol-45n teichoic acid-glucose substituted + Peptidoglycan polymer (n-1 subunits) <=> all-trans-undecaprenyl phosphate + glycerol teichoic acid (n=45), linked, glucose substituted [cytoplasm]. Genes: peg.1066 and peg.1067
- Teichoic acid (D-alanine substituted) export (rxn10196): Prenol-45n teichoic acid-alanine substituted + Peptidoglycan polymer (n-1 subunits) <=> all-trans-undecaprenyl phosphate + glycerol teichoic acid (n=45), linked, D-ala substituted [cytoplasm]. Genes: peg.1066 and peg.1067
- diphosphate phosphohydrolase (rxn00001): diphosphate + H2O => H(+) + 2 phosphate [cytoplasm]. Genes: peg.1440
- Phosphoribosyl-ATP pyrophosphohydrolase (rxn02834): 1-(5-phospho-beta-D-ribosyl)-ATP + H2O => diphosphate + H(+) + 1-(5-phospho-beta-D-ribosyl)-5'-AMP [cytoplasm]. Genes: peg.556 and peg.557
- UDP-glucose glucophosphohydrolase (rxn00212): UDP-alpha-D-glucose + H2O => UMP + alpha-D-glucose 1-phosphate + 2 H(+) [cytoplasm]. Genes: peg.2910
- ATP phosphohydrolase (rxn00062): ATP + H2O => ADP + H(+) + phosphate [cytoplasm]
- undecaprenyl-diphosphate phosphohydrolase (rxn03901): di-trans,octa-cis-undecaprenyl diphosphate + H2O => all-trans-undecaprenyl phosphate + H(+) + phosphate [cytoplasm]
- ADP-ribose ribophosphohydrolase (rxn00775): ADP-beta-D-ribose + H2O => alpha-D-ribofuranose 5-phosphate + AMP + 2 H(+) [cytoplasm]. Genes: peg.1956 or peg.482
- 3-Phospho-D-glyceroyl phosphate phosphohydrolase (rxn01103): (2R)-3-phospho-glyceroyl phosphate + H2O => H(+) + (2R)-3-phosphoglycerate + phosphate [cytoplasm]. Genes: peg.1373
- Acetyl phosphate phosphohydrolase (rxn00227): acetyl phosphate + H2O => H(+) + acetate + phosphate [cytoplasm]. Genes: peg.1373
- dUTP nucleotidohydrolase (rxn01519): dUTP + H2O => diphosphate + H(+) + dUMP [cytoplasm]. Genes: peg.1683

Group: Hydrolases: acting on acid anhydrides (EC 3.6)
